A KEGG organism pathway
Organism: Moraxella ovis (Prokaryotes > Bacteria > other Gammaproteobacteria > Moraxella)
The steps and any description are KEGG's general ones. This genome's genes are matched to them by orthology.

[Interactions and regulation (reference wiring, genes placed by orthology)]
- Key: -> activation, -| inhibition, => induced expression, =| repressed expression, --- binding, -+- dissociation, ..> indirect effect, -/- lost interaction, ... state change.
- Orthophosphate is linked to MOVS_03490 [phoR] (relation type not given)
- MOVS_03490 [phoR] -> MOVS_03485 [phoB] (phosphorylation)
- Nitrate/Nitrite is linked to MOVS_01730 [narX] (relation type not given)
- MOVS_01730 [narX] -> MOVS_01725 [narL] (phosphorylation)
- MOVS_01725 [narL] => narZ; narH; MOVS_08610 [narJ]; MOVS_08605 [narI]
- Potassium cation is linked to MOVS_01960 [envZ] (relation type not given)
- MOVS_01960 [envZ] -> MOVS_00265 [ompR] (phosphorylation)
- MOVS_01955 [rstB] -> MOVS_01950 [rstA] (phosphorylation)
- MOVS_10430 [creC] -> MOVS_10410 [creB] (phosphorylation)
- MOVS_04250 [csrA] => MOVS_09585 [barA]
- MOVS_09585 [barA] -> sirA (phosphorylation)

[Genes]
- MOVS_03490: hypothetical protein [K07636; EC 2.7.13.3]
- MOVS_03485: chemotaxis protein CheY [K07657]
- MOVS_03465: phosphate ABC transporter substrate-binding protein [K02040]
- MOVS_01960: histidine kinase [K07638; EC 2.7.13.3]
- MOVS_00265: chemotaxis protein CheY [K07659]
- MOVS_01955: histidine kinase [K07639; EC 2.7.13.3]
- MOVS_01950: chemotaxis protein CheY [K07661]
- MOVS_09825: serine protease [K04771; EC 3.4.21.107]
- MOVS_10430: hypothetical protein [K07641; EC 2.7.13.3]
- MOVS_10410: transcriptional regulator [K07663]
- MOVS_07685: tripartite tricarboxylate transporter TctA [K07793]
- MOVS_07690: membrane protein [K07794]
- MOVS_07695: tricarboxylic transport membrane protein [K07795]
- MOVS_00005: hypothetical protein [K02313]
- MOVS_00875: outer membrane receptor protein [K19611]
- MOVS_01730: hypothetical protein [K07673; EC 2.7.13.3]
- MOVS_01725: transcriptional regulator NarL [K07684]
- narZ (MOVS_08620): nitrate reductase [K00370; EC 1.7.5.1, 1.7.99.-]
- narH (MOVS_08615): nitrate reductase [K00371; EC 1.7.5.1, 1.7.99.-]
- MOVS_08605: nitrate reductase [K00374; EC 1.7.5.1, 1.7.99.-]
- MOVS_08610: nitrate reductase [K00373]
- MOVS_09585: histidine kinase [K07678; EC 2.7.13.3]
- sirA (MOVS_04865): response regulator [K07689]
- MOVS_04250: carbon storage regulator [K03563]
- MOVS_01180: protein-PII uridylyltransferase [K00990; EC 2.7.7.59]
- glnA (MOVS_04430): glutamine synthetase [K01915; EC 6.3.1.2]
- MOVS_05440: short-chain fatty acid transporter [K02106]
- MOVS_03830: acetyl-CoA acetyltransferase [K00626; EC 2.3.1.9]
- MOVS_07875: hypothetical protein [K02650]
- MOVS_03735: iron-sulfur protein [K00411; EC 7.1.1.8]
- MOVS_03730: cytochrome
- MOVS_03725: cytochrome

Name of this pathway: Two-component system - Moraxella ovis
KEGG pathway moi02020
Class: Environmental Information Processing > Signal transduction

Two-component signal transduction systems enable bacteria to sense, respond, and adapt to changes in their environment or in their intracellular state. Each two-component system consists of a sensor protein-histidine kinase (HK) and a response regulator (RR). In the prototypical two-component pathway, the sensor HK phosphorylates its own conserved His residue in response to a signal(s) in the environment. Subsequently, the phosphoryl group of HK is transferred onto a specific Asp residue on the RR. The activated RR can then effect changes in cellular physiology, often by regulating gene expression. Two-component pathways thus often enable cells to sense and respond to stimuli by inducing changes in transcription.
